AMP biosynthesis via salvage pathway in Gopherus agassizii

Class: Purine metabolism. Proteins placed by automatic annotation (unreviewed entries).

Sub-pathway: AMP from adenine
Step 1 of 1: adenine phosphoribosyltransferase (EC 2.4.2.7). Genes: ENSGAGG00000010627.1 (A0A452HGF8)
  AMP + diphosphate = 5-phospho-alpha-D-ribose 1-diphosphate + adenine [RHEA:16609]

Sub-pathway: AMP from adenosine
Step 1 of 1: adenosine kinase (EC 2.7.1.20). Genes: ENSGAGG00000021345.1 (A0A452INW8)
  adenosine + ATP = AMP + ADP + H(+) [RHEA:20824]
